Glycolysis/gluconeogenesis in Collinsella massiliensis An5
Subsystem of AGORA2 Collinsella massiliensis An5, a genome-scale metabolic model of Collinsella massiliensis An5, version 2.01. It holds 30 reactions and 34 genes.

1. 6-phospho-beta-glucosidase, EC 3.2.1.86
   H2O + Salicin 6-phosphate → 2-(Hydroxymethyl)phenol + D-Glucose 6-phosphate  (cytosol)
   Genes: B5G02_RS07055 or B5G02_RS04860 or B5G02_RS00310

2. alpha-D-Glucose 6-phosphate ketol-isomerase, EC 5.3.1.9
   D-Glucose 6-phosphate ⇌ beta-D-glucose 6-phosphate  (cytosol)
   Genes: B5G02_RS05630

3. beta-D-Glucose 6-phosphate ketol-isomerase, EC 5.3.1.9
   beta-D-glucose 6-phosphate ⇌ D-Fructose 6-phosphate  (cytosol)
   Genes: B5G02_RS05630

4. Phosphofructokinase, EC 2.7.1.11
   ATP + D-Fructose 6-phosphate → ADP + D-Fructose 1,6-bisphosphate + H+  (cytosol)
   Genes: B5G02_RS04960

5. Fructose-Bisphosphate Aldolase, EC 4.1.2.13
   D-Fructose 1,6-bisphosphate ⇌ Dihydroxyacetone phosphate + Glyceraldehyde 3-phosphate  (cytosol)
   Genes: B5G02_RS00060 or B5G02_RS08975 or B5G02_RS08195 or B5G02_RS00590 or B5G02_RS08475

6. Triose-Phosphate Isomerase, EC 5.3.1.1
   Dihydroxyacetone phosphate ⇌ Glyceraldehyde 3-phosphate  (cytosol)
   Genes: B5G02_RS06340

7. Glyceraldehyde-3-Phosphate Dehydrogenase, EC 1.2.1.12, 1.2.1.59
   Glyceraldehyde 3-phosphate + NAD+ + phosphate ⇌ 3-Phospho-D-glyceroyl phosphate + H+ + NADH  (cytosol)
   Genes: B5G02_RS06350

8. Acylphosphatase, EC 3.6.1.7
   3-Phospho-D-glyceroyl phosphate + H2O → 3-Phospho-D-glycerate + H+ + phosphate  (cytosol)
   Genes: B5G02_RS05565

9. Phosphoglycerate Kinase, EC 2.7.2.3
   3-Phospho-D-glycerate + ATP ⇌ 3-Phospho-D-glyceroyl phosphate + ADP  (cytosol)
   Genes: B5G02_RS06345

10. Phosphoglycerate Mutase, EC 5.4.2.1, 5.4.2.11, 5.4.2.12
   D-Glycerate 2-phosphate ⇌ 3-Phospho-D-glycerate  (cytosol)
   Genes: B5G02_RS06335

11. Fructose-Bisphosphatase, EC 3.1.3.11
   D-Fructose 1,6-bisphosphate + H2O → D-Fructose 6-phosphate + phosphate  (cytosol)
   Genes: B5G02_RS08790

12. Glucose-6-Phosphate Isomerase, EC 5.3.1.9
   D-Glucose 6-phosphate ⇌ D-Fructose 6-phosphate  (cytosol)
   Genes: B5G02_RS05630

13. Phosphoglucomutase, EC 5.4.2.2, 5.4.2.5, 5.4.2.8
   D-Glucose 1-phosphate ⇌ D-Glucose 6-phosphate  (cytosol)

14. Salicin 6 phosphate glucohydrolase, EC 3.2.1.86
   H2O + Salicin 6-phosphate → 2-(Hydroxymethyl)phenol + beta-D-glucose 6-phosphate  (cytosol)
   Genes: B5G02_RS00310 or B5G02_RS04860 or B5G02_RS07055

15. Arbutin 6-phosphate glucohydrolase, EC 3.2.1.86
   Arbutin 6-phosphate + H2O → D-Glucose 6-phosphate + Hydroquinone  (cytosol)
   Genes: B5G02_RS00310 or B5G02_RS04860 or B5G02_RS07055

16. Arbutin 6-phosphate glucohydrolase, EC 3.2.1.86
   Arbutin 6-phosphate + H2O → beta-D-glucose 6-phosphate + Hydroquinone  (cytosol)
   Genes: B5G02_RS07055 or B5G02_RS04860 or B5G02_RS00310

17. alcohol dehydrogenase (ethanol), EC 1.1.1.1, 1.1.1.71
   Ethanol + NAD+ ⇌ Acetaldehyde + H+ + NADH  (cytosol)
   Genes: B5G02_RS01340 or B5G02_RS08450 or B5G02_RS00610 or B5G02_RS09605 or B5G02_RS08135 or B5G02_RS03735

18. Aldehyde Dehydrogenase (Acetaldehyde, NAD), EC 1.2.1.3, 1.2.1.5
   Acetaldehyde + H2O + NAD+ → Acetate + 2 H+ + NADH  (cytosol)
   Genes: B5G02_RS03730

19. 6-phospho-beta-glucosidase, EC 3.2.1.86
   6-Phospho-beta-D-glucosyl-(1,4)-D-glucose + H2O → D-Glucose 6-phosphate + D-glucose  (cytosol)
   Genes: B5G02_RS00310 or B5G02_RS07055 or B5G02_RS04860

20. aldose 1-epimerase (glucose), reversible, EC 5.1.3.3
   beta D-glucose ⇌ D-glucose  (cytosol)
   Genes: B5G02_RS00510

21. Hexokinase (D-Glucose:ATP), EC 2.7.1.1, 2.7.1.2
   ATP + D-glucose → ADP + D-Glucose 6-phosphate + H+  (cytosol)
   Genes: B5G02_RS00855

22. Enolase, EC 4.2.1.11
   D-Glycerate 2-phosphate ⇌ H2O + Phosphoenolpyruvate  (cytosol)
   Genes: B5G02_RS08855

23. Pyruvate Kinase, EC 2.7.1.40
   ADP + H+ + Phosphoenolpyruvate → ATP + Pyruvate  (cytosol)
   Genes: B5G02_RS08040 or B5G02_RS00435

24. L-Lactate Dehydrogenase, EC 1.1.1.27
   L-lactate + NAD+ ⇌ H+ + NADH + Pyruvate  (cytosol)
   Genes: B5G02_RS09150

25. Pyruvate,phosphate dikinase., EC 2.7.9.1
   ATP + phosphate + Pyruvate → AMP + H+ + Phosphoenolpyruvate + Diphosphate  (cytosol)
   Genes: B5G02_RS03875

26. fructose-1-phosphate kinase, EC 2.7.1.56
   ATP + D-Fructose 1-phosphate → ADP + D-Fructose 1,6-bisphosphate + H+  (cytosol)
   Genes: B5G02_RS00455 and B5G02_RS02655

27. glucose-1-phosphate adenylyltransferase, EC 2.7.7.27
   ATP + D-Glucose 1-phosphate + H+ → ADP alpha-D-glucoside(2-) + Diphosphate  (cytosol)
   Genes: B5G02_RS09010 and B5G02_RS09005

28. ATPD-glucose 6-phosphotransferase, EC 2.7.1.1
   ATP + beta D-glucose → ADP + beta-D-glucose 6-phosphate + H+  (cytosol)
   Genes: B5G02_RS00855

29. Phosphofructokinase, EC 2.7.1.11
   ATP + D-Tagatose 6-phosphate → ADP + H+ + D-Tagatose 1,6-biphosphate  (cytosol)
   Genes: (B5G02_RS00455 and B5G02_RS02655) or B5G02_RS04960

30. D-Glyceraldehyde:NAD+ Oxidoreductase Ec:1.2.1.3
   D-Glyceraldehyde + H2O + NAD+ ⇌ D-glycerate + 2 H+ + NADH  (cytosol)
   Genes: B5G02_RS03730

Genes: B5G02_RS07055, B5G02_RS04860, B5G02_RS00310, B5G02_RS05565, B5G02_RS01340, B5G02_RS08450, B5G02_RS00610, B5G02_RS09605, B5G02_RS08135, B5G02_RS03735, B5G02_RS03730, B5G02_RS08855, B5G02_RS00060, B5G02_RS08975, B5G02_RS08195, B5G02_RS00590, B5G02_RS08475, B5G02_RS08790, B5G02_RS00455, B5G02_RS02655, B5G02_RS05630, B5G02_RS00510, B5G02_RS06350, B5G02_RS09010, B5G02_RS09005, B5G02_RS00855, B5G02_RS09150, B5G02_RS04960, B5G02_RS06345, B5G02_RS06335, B5G02_RS03875, B5G02_RS08040, B5G02_RS00435, B5G02_RS06340